# Carbohydrate metabolism > nucleotide sugar biosynthesis > GDP-L-fucose biosynthesis > de novo biosynthesis

Organism: Chara braunii
Source: MapMan bin assignment (PLAZA 5.0)

Carbohydrate metabolism > nucleotide sugar biosynthesis > GDP-L-fucose biosynthesis > de novo biosynthesis > GDP-D-mannose 4,6-dehydratase (MUR1) (2):
CBR_g50778, CBR_g54109

Carbohydrate metabolism > nucleotide sugar biosynthesis > GDP-L-fucose biosynthesis > de novo biosynthesis > GDP-L-fucose synthase (1):
CBR_g8654

Identifier: 3.13.2.1
Parent bin: Carbohydrate metabolism > nucleotide sugar biosynthesis > GDP-L-fucose biosynthesis
Child terms with annotated genes: Carbohydrate metabolism > nucleotide sugar biosynthesis > GDP-L-fucose biosynthesis > de novo biosynthesis > GDP-D-mannose 4,6-dehydratase (MUR1) (2); Carbohydrate metabolism > nucleotide sugar biosynthesis > GDP-L-fucose biosynthesis > de novo biosynthesis > GDP-L-fucose synthase (1)
